Organism: Mus musculus (translated from human by orthology)
Evidence: text mining, prediction, high-throughput screens or automatic expansion of pathway diagrams; not curated as such by hand

Text-mined or predicted regulation:
- Transcription factors without a cited paper, each regulates transcription of [this gene product]: Ctcf, Egr1 [PAZAR, DoRothEA confidence D]

Target: Or11a4
Identifier: Q8VFE3